Pathway: Naphthalene degradation - Kocuria palustris
KEGG pathway kpl00626
Organism: Kocuria palustris (Prokaryotes > Bacteria > Actinomycetota > Kocuria)
Projected from a reference pathway through KEGG orthologs, so not all of it need apply to this organism.
Class: Metabolism > Xenobiotics biodegradation and metabolism

[Reactions]
* 1-Hydroxymethylnaphthalene => 1-Naphthaldehyde. 1-Hydroxymethylnaphthalene + NAD+ <=> 1-Naphthaldehyde + NADH + H+ (R06917, EC 1.1.1.1). Catalysed by alcohol dehydrogenase, propanol-preferring: KPaMU14_08960.
* (2-Naphthyl)methanol => 2-Naphthaldehyde. (2-Naphthyl)methanol + NAD+ <=> 2-Naphthaldehyde + NADH + H+ (R06927, EC 1.1.1.1). Catalysed by alcohol dehydrogenase, propanol-preferring: KPaMU14_08960.
